Organism: Triticum dicoccoides
Source: MapMan bin assignment (PLAZA 5.0)

Genes assigned to this bin (2):
- TRIDC5BG062080
- TRIDC5AG057970

MapMan bin: Amino acid metabolism > biosynthesis > aspartate family > aspartate-derived amino acids > aspartate-semialdehyde dehydrogenase
Identifier: 4.1.2.2.2
Parent bin: Amino acid metabolism > biosynthesis > aspartate family > aspartate-derived amino acids
